L-alanine degradation via transaminase pathway in Columbina picui

Class: Amino-acid degradation. Proteins placed by automatic annotation (unreviewed entries).

Sub-pathway: pyruvate from L-alanine
Step 1 of 1: alanine transaminase (EC 2.6.1.2). Genes: Gpt2 (COLPIC_R11442, A0A7K4RYW9)
  L-alanine + 2-oxoglutarate = pyruvate + L-glutamate [RHEA:19453]
